Secondary metabolism > terpenoids > carotenoid biosynthesis > carotenes
Magnolia biondii, MapMan bin assignment (PLAZA 5.0)

Identifier: 9.1.6.1
Parent bin: Secondary metabolism > terpenoids > carotenoid biosynthesis
Child terms with annotated genes: Secondary metabolism > terpenoids > carotenoid biosynthesis > carotenes > phytoene synthase (PSY) (2); Secondary metabolism > terpenoids > carotenoid biosynthesis > carotenes > phytoene desaturase (PDS) (1); Secondary metabolism > terpenoids > carotenoid biosynthesis > carotenes > zeta-carotene desaturase (ZDS) (1); Secondary metabolism > terpenoids > carotenoid biosynthesis > carotenes > lycopene beta cyclase (LCY-b) (2); Secondary metabolism > terpenoids > carotenoid biosynthesis > carotenes > carotenoid isomerase (CrtISO) (1)

Secondary metabolism > terpenoids > carotenoid biosynthesis > carotenes > phytoene synthase (PSY) (2):
MBI01_g14454_MAGBIO, MBI08_g26870_MAGBIO

Secondary metabolism > terpenoids > carotenoid biosynthesis > carotenes > phytoene desaturase (PDS) (1):
- MBI19_g32880_MAGBIO

Secondary metabolism > terpenoids > carotenoid biosynthesis > carotenes > zeta-carotene desaturase (ZDS) (1):
MBI01_g13082_MAGBIO

Secondary metabolism > terpenoids > carotenoid biosynthesis > carotenes > lycopene beta cyclase (LCY-b) (2):
MBI01_g13745_MAGBIO MBI18_g12037_MAGBIO

Secondary metabolism > terpenoids > carotenoid biosynthesis > carotenes > carotenoid isomerase (CrtISO) (1):
MBI05_g40561_MAGBIO
